Organism: Desulfosalsimonas propionicica. Proteins placed by automatic annotation (unreviewed entries).

Sub-pathway: (S)-malate from isocitrate
Step 2 of 2: malate synthase (EC 2.3.3.9). Genes: glcB (HNR65_003272, A0A7W0CBY8)
  glyoxylate + acetyl-CoA + H2O = (S)-malate + CoA + H(+) [RHEA:18181]

Pathway: glyoxylate cycle (carbohydrate metabolism) in Desulfosalsimonas propionicica.
